Organism: Solanum lycopersicum
Source: MapMan bin assignment (PLAZA 5.0)

Component PSF1 (1):
- LOC101252021 (uncharacterized LOC101252021)

Component PSF2 (1):
- LOC101265438 (DNA replication complex GINS protein PSF2)

Component PSF3 (1):
LOC101265731

Component SLD5 (1):
LOC101252143

MapMan bin: Cell cycle organisation > DNA replication > initiation > GINS DNA replication fork maintenance complex
Identifier: 13.2.2.5
Parent bin: Cell cycle organisation > DNA replication > initiation
Child terms with annotated genes: Cell cycle organisation > DNA replication > initiation > GINS DNA replication fork maintenance complex > component PSF1 (1); Cell cycle organisation > DNA replication > initiation > GINS DNA replication fork maintenance complex > component PSF2 (1); Cell cycle organisation > DNA replication > initiation > GINS DNA replication fork maintenance complex > component PSF3 (1); Cell cycle organisation > DNA replication > initiation > GINS DNA replication fork maintenance complex > component SLD5 (1)
